Taylorella equigenitalis 09-0932
================================

Carbohydrate-active enzymes of this genome, by CAZy family (locus or protein name [GenBank protein]).
Taxonomy ID: 29575
Lineage: cellular organisms; Bacteria; Pseudomonadati; Pseudomonadota; Betaproteobacteria; Burkholderiales; Alcaligenaceae; Taylorella
Glycoside Hydrolases (GH) in 7 proteins; GlycosylTransferases (GT) in 15 proteins; Carbohydrate Esterases (CE) in 1 proteins; Carbohydrate-Binding Modules (CBM) in 3 proteins

GH3
  CAV20_04270 [ASY40892.1]
GH23+CBM50
  CAV20_06350 [ASY41272.1]
GH31
  CAV20_05910 [ASY41187.1]
GH102
  CAV20_01045 [ASY40299.1]
GH103
  CAV20_02565 [ASY40580.1]
GHnc
  CAV20_04115 [ASY40862.1]
  CAV20_03905 [ASY40823.1]
GT1
  CAV20_02915 [ASY40642.1]
GT4
  CAV20_01880 [ASY40448.1]
  CAV20_01860 [ASY40444.1]
  CAV20_01900 [ASY40451.1]
GT9
  CAV20_03460 [ASY40743.1]
  CAV20_00255 [ASY40146.1]
  CAV20_04065 [ASY40852.1]
GT19
  CAV20_03845 [ASY40813.1]
GT28
  CAV20_05970 [ASY41199.1]
GT30
  CAV20_00260 [ASY40147.1]
GT51
  CAV20_06950 [ASY41384.1]
GT104
  CAV20_02875 [ASY40634.1]
GT119
  CAV20_05975 [ASY41200.1]
  CAV20_00785 [ASY40248.1]
GT121
  CAV20_05695 [ASY41154.1]
CE11
  CAV20_05940 [ASY41193.1]
CBM50
  CAV20_04520 [ASY40940.1]
  CAV20_01470 [ASY40375.1]